Serine biosynthesis in Pseudogulbenkiania NH8B

Genome GCF_000283535.1 (Betaproteobacteria); 4 of 4 orthologous groups present.

- SerA, Phosphoglycerate dehydrogenase (COG0111; EC 1.1.1.95): NH8B_RS07295 (WP_014086705.1, 409 aa), NH8B_RS12110 (WP_014087568.1, 338 aa), NH8B_RS14355 (WP_014087942.1, 307 aa)
  (2R)-3-phosphoglycerate + NAD(+) = 3-phosphooxypyruvate + NADH + H(+)
- SerC, Phosphoserine aminotransferase (COG1932; EC 2.6.1.52): NH8B_RS10770 (WP_008952720.1, 362 aa), NH8B_RS19605 (WP_014088793.1, 361 aa)
  (1) O-phospho-L-serine + 2-oxoglutarate = 3-phosphooxypyruvate + L-glutamate. (2) 4-(phosphooxy)-L-threonine + 2-oxoglutarate = (R)-3-hydroxy-2-oxo-4-phosphooxybutanoate + L-glutamate
- SerB, Phosphoserine phosphatase (COG0560; EC 3.1.3.3): NH8B_RS03820 (WP_014086087.1, 222 aa), NH8B_RS04190 (WP_014086153.1, 283 aa), NH8B_RS06745 (WP_014086605.1, 351 aa), NH8B_RS09585 (WP_014087137.1, 222 aa)
  (1) O-phospho-L-serine + H2O = L-serine + phosphate. (2) O-phospho-D-serine + H2O = D-serine + phosphate
- GlyA, Glycine/serine hydroxymethyltransferase (COG0112; EC 2.1.2.1): NH8B_RS05315 (WP_014086361.1, 416 aa), NH8B_RS06515 (WP_014086564.1, 419 aa), NH8B_RS06850 (WP_014086625.1, 418 aa), NH8B_RS10705 (WP_014087305.1, 418 aa), NH8B_RS11980 (WP_173387102.1, 419 aa)
  (6R)-5,10-methylene-5,6,7,8-tetrahydrofolate + glycine + H2O = (6S)-5,6,7,8-tetrahydrofolate + L-serine
